Organism: Bacteroides acidifaciens. Proteins placed by automatic annotation (unreviewed entries).

Member: 3-deoxy-8-phosphooctulonate synthase (EC 2.5.1.55). Genes: E5356_13715 (A0A3L8ABL1)
  D-arabinose 5-phosphate + phosphoenolpyruvate + H2O = 3-deoxy-alpha-D-manno-2-octulosonate-8-phosphate + phosphate [RHEA:14053]

Pathway: lipopolysaccharide biosynthesis (bacterial outer membrane biogenesis) in Bacteroides acidifaciens.
